Aminoacyl-tRNA synthetases in Acidilobus saccharovorans 345-15

Genome GCF_000144915.1 (Crenarchaeota); 20 of 26 orthologous groups present.

- AlaS, Alanyl-tRNA synthetase (COG0013; EC 6.1.1.7): ASAC_RS01265 (WP_238523617.1, 917 aa)
- AsnS, Aspartyl/asparaginyl-tRNA synthetase (COG0017; EC 6.1.1.22): ASAC_RS02110 (WP_173072224.1, 431 aa), ASAC_RS02350 (WP_048812954.1, 442 aa)
- ArgS, Arginyl-tRNA synthetase (COG0018; EC 6.1.1.19): ASAC_RS01750 (WP_148217100.1, 637 aa)
- CysS, Cysteinyl-tRNA synthetase (COG0215; EC 6.1.1.16): ASAC_RS01240 (WP_013266160.1, 476 aa)
- GatA, Asp-tRNAAsn/Glu-tRNAGln amidotransferase A subunit or related amidase (COG0154; EC 6.3.5.7): ASAC_RS02390 (WP_013266385.1, 479 aa), ASAC_RS03995 (WP_148217135.1, 401 aa)
- GatB, Asp-tRNAAsn/Glu-tRNAGln amidotransferase B subunit (COG0064): ASAC_RS02395 (WP_013266386.1, 485 aa)
- GRS1, Glycyl-tRNA synthetase (COG0423; EC 6.1.1.14): ASAC_RS00685 (WP_013266057.1, 583 aa)
- HisS, Histidyl-tRNA synthetase (COG0124; EC 6.1.1.21): ASAC_RS07510 (WP_013267401.1, 432 aa)
- IleS, Isoleucyl-tRNA synthetase (COG0060; EC 6.1.1.5): ASAC_RS01770 (WP_013266264.1, 1061 aa)
- LeuS, Leucyl-tRNA synthetase (COG0495; EC 6.1.1.4): ASAC_RS05815 (WP_013267065.1, 962 aa)
- LysU, Lysyl-tRNA synthetase (class II) (COG1190; EC 6.1.1.6): ASAC_RS00500 (WP_013266021.1, 498 aa)
- MetG, Methionyl-tRNA synthetase (COG0143; EC 6.1.1.10): ASAC_RS01215 (WP_013266155.1, 576 aa)
- PheS, Phenylalanyl-tRNA synthetase alpha subunit (COG0016; EC 6.1.1.20): ASAC_RS01735 (WP_013266257.1, 481 aa)
- PheT, Phenylalanyl-tRNA synthetase beta subunit (COG0072; EC 6.1.1.20): ASAC_RS01730 (WP_013266256.1, 558 aa)
- ProS, Prolyl-tRNA synthetase (COG0442; EC 6.1.1.15): ASAC_RS02030 (WP_013266311.1, 482 aa)
- SerS, Seryl-tRNA synthetase (COG0172; EC 6.1.1.11): ASAC_RS01385 (WP_013266188.1, 459 aa)
- TrpS, Tryptophanyl-tRNA synthetase (COG0180; EC 6.1.1.2): ASAC_RS02650 (WP_013266436.1, 373 aa)
- TyrS, Tyrosyl-tRNA synthetase (COG0162; EC 6.1.1.1): ASAC_RS06945 (WP_013267287.1, 358 aa)
- ThrS, Threonyl-tRNA synthetase (COG0441; EC 6.1.1.3): ASAC_RS01470 (WP_013266204.1, 467 aa), ASAC_RS02735 (WP_148217116.1, 472 aa)
- ValS, Valyl-tRNA synthetase (COG0525; EC 6.1.1.9): ASAC_RS01480 (WP_013266206.1, 821 aa)
Not found in this genome: AspS (COG0173), GatC (COG0721), GlyS (COG0751), GlyQ (COG0752), LysS (COG1384), SepRS (COG2024)
